# Peptidoglycan biosynthesis - Shinella zoogloeoides
KEGG pathway szo00550
Organism: Shinella zoogloeoides (Prokaryotes > Bacteria > Alphaproteobacteria > Shinella)
Genes are placed on KEGG's reference pathway by orthology. The organism may not use every step.
Class: Metabolism > Glycan biosynthesis and metabolism

Reactions:
* UDP-N-acetyl-alpha-D-glucosamine => UDP-N-acetyl-3-(1-carboxyvinyl)-D-glucosamine. Phosphoenolpyruvate + UDP-N-acetyl-alpha-D-glucosamine <=> UDP-N-acetyl-3-(1-carboxyvinyl)-D-glucosamine + Orthophosphate (R00660, EC 2.5.1.7). Catalysed by UDP-N-acetylglucosamine 1-carboxyvinyltransferase: murA (K8M09_01415).
* UDP-N-acetyl-3-(1-carboxyvinyl)-D-glucosamine => UDP-N-acetylmuramate. UDP-N-acetylmuramate + NAD+ <=> UDP-N-acetyl-3-(1-carboxyvinyl)-D-glucosamine + NADH + H+ (R03191, EC 1.3.1.98). Catalysed by UDP-N-acetylmuramate dehydrogenase: murB (K8M09_10455).
* UDP-N-acetylmuramate => UDP-N-acetylmuramoyl-L-alanine. ATP + UDP-N-acetylmuramate + L-Alanine <=> ADP + Orthophosphate + UDP-N-acetylmuramoyl-L-alanine (R03193, EC 6.3.2.8). Catalysed by UDP-N-acetylmuramate--alanine ligase: murC (K8M09_10460).
* UDP-N-acetylmuramoyl-L-alanine => UDP-N-acetylmuramoyl-L-alanyl-D-glutamate. ATP + UDP-N-acetylmuramoyl-L-alanine + D-Glutamate <=> ADP + Orthophosphate + UDP-N-acetylmuramoyl-L-alanyl-D-glutamate (R02783, EC 6.3.2.9). Catalysed by UDP-N-acetylmuramoylalanine--D-glutamate ligase: murD (K8M09_10475).
* UDP-N-acetylmuramoyl-L-alanyl-gamma-D-glutamyl-L-lysine + D-Alanyl-D-alanine => UDPMurNAc(oyl-L-Ala-D-gamma-Glu-L-Lys-D-Ala-D-Ala). ATP + UDP-N-acetylmuramoyl-L-alanyl-gamma-D-glutamyl-L-lysine + D-Alanyl-D-alanine <=> ADP + Orthophosphate + UDPMurNAc(oyl-L-Ala-D-gamma-Glu-L-Lys-D-Ala-D-Ala) (R04573, EC 6.3.2.10). Catalysed by UDP-N-acetylmuramoyl-tripeptide--D-alanyl-D-alanine ligase: K8M09_10485.
* UDPMurNAc(oyl-L-Ala-D-gamma-Glu-L-Lys-D-Ala-D-Ala) + di-trans,poly-cis-Undecaprenyl phosphate => MurAc(oyl-L-Ala-D-gamma-Glu-L-Lys-D-Ala-D-Ala)-diphospho-undecaprenol. UDPMurNAc(oyl-L-Ala-D-gamma-Glu-L-Lys-D-Ala-D-Ala) + di-trans,poly-cis-Undecaprenyl phosphate <=> UMP + MurAc(oyl-L-Ala-D-gamma-Glu-L-Lys-D-Ala-D-Ala)-diphospho-undecaprenol (R05629, EC 2.7.8.13). Catalysed by phospho-N-acetylmuramoyl-pentapeptide-transferase: mraY (K8M09_10480).
* MurAc(oyl-L-Ala-D-gamma-Glu-L-Lys-D-Ala-D-Ala)-diphospho-undecaprenol => Undecaprenyl-diphospho-N-acetylmuramoyl-(N-acetylglucosamine)-L-alanyl-gamma-D-glutamyl-L-lysyl-D-alanyl-D-alanine. MurAc(oyl-L-Ala-D-gamma-Glu-L-Lys-D-Ala-D-Ala)-diphospho-undecaprenol + UDP-N-acetyl-alpha-D-glucosamine <=> Undecaprenyl-diphospho-N-acetylmuramoyl-(N-acetylglucosamine)-L-alanyl-gamma-D-glutamyl-L-lysyl-D-alanyl-D-alanine + UDP (R05662, EC 2.4.1.227). Catalysed by UDP-N-acetylglucosamine--N-acetylmuramyl-(pentapeptide) pyrophosphoryl-undecaprenol N-acetylglucosamine transferase: murG (K8M09_10465).
* UDP-N-acetylmuramoyl-L-alanyl-D-glutamate => UDP-N-acetylmuramoyl-L-alanyl-gamma-D-glutamyl-meso-2,6-diaminopimelate. ATP + UDP-N-acetylmuramoyl-L-alanyl-D-glutamate + meso-2,6-Diaminoheptanedioate <=> ADP + Orthophosphate + UDP-N-acetylmuramoyl-L-alanyl-gamma-D-glutamyl-meso-2,6-diaminopimelate (R02788, EC 6.3.2.13). Catalysed by UDP-N-acetylmuramoyl-L-alanyl-D-glutamate--2,6-diaminopimelate ligase: K8M09_10490.
* UDP-N-acetylmuramoyl-L-alanyl-gamma-D-glutamyl-meso-2,6-diaminopimelate + D-Alanyl-D-alanine => UDP-N-acetylmuramoyl-L-alanyl-D-glutamyl-6-carboxy-L-lysyl-D-alanyl-D-alanine. ATP + UDP-N-acetylmuramoyl-L-alanyl-gamma-D-glutamyl-meso-2,6-diaminopimelate + D-Alanyl-D-alanine <=> ADP + Orthophosphate + UDP-N-acetylmuramoyl-L-alanyl-D-glutamyl-6-carboxy-L-lysyl-D-alanyl-D-alanine (R04617, EC 6.3.2.10). Catalysed by UDP-N-acetylmuramoyl-tripeptide--D-alanyl-D-alanine ligase: K8M09_10485.
* UDP-N-acetylmuramoyl-L-alanyl-D-glutamyl-6-carboxy-L-lysyl-D-alanyl-D-alanine + di-trans,poly-cis-Undecaprenyl phosphate => Undecaprenyl-diphospho-N-acetylmuramoyl-L-alanyl-D-glutamyl-meso-2,6-diaminopimeloyl-D-alanyl-D-alanine. UDP-N-acetylmuramoyl-L-alanyl-D-glutamyl-6-carboxy-L-lysyl-D-alanyl-D-alanine + di-trans,poly-cis-Undecaprenyl phosphate <=> UMP + Undecaprenyl-diphospho-N-acetylmuramoyl-L-alanyl-D-glutamyl-meso-2,6-diaminopimeloyl-D-alanyl-D-alanine (R05630, EC 2.7.8.13). Catalysed by phospho-N-acetylmuramoyl-pentapeptide-transferase: mraY.
* Undecaprenyl-diphospho-N-acetylmuramoyl-L-alanyl-D-glutamyl-meso-2,6-diaminopimeloyl-D-alanyl-D-alanine => Undecaprenyl-diphospho-N-acetylmuramoyl-(N-acetylglucosamine)-L-alanyl-D-glutamyl-meso-2,6-diaminopimeloyl-D-alanyl-D-alanine. Undecaprenyl-diphospho-N-acetylmuramoyl-L-alanyl-D-glutamyl-meso-2,6-diaminopimeloyl-D-alanyl-D-alanine + UDP-N-acetyl-alpha-D-glucosamine <=> Undecaprenyl-diphospho-N-acetylmuramoyl-(N-acetylglucosamine)-L-alanyl-D-glutamyl-meso-2,6-diaminopimeloyl-D-alanyl-D-alanine + UDP (R05032, EC 2.4.1.227). Catalysed by UDP-N-acetylglucosamine--N-acetylmuramyl-(pentapeptide) pyrophosphoryl-undecaprenol N-acetylglucosamine transferase: murG.
* UDP-N-acetyl-3-(1-carboxyvinyl)-D-glucosamine => UDP-N-acetylmuramate. UDP-N-acetylmuramate + NADP+ <=> UDP-N-acetyl-3-(1-carboxyvinyl)-D-glucosamine + NADPH + H+ (R03192, EC 1.3.1.98). Catalysed by UDP-N-acetylmuramate dehydrogenase: murB.
* D-Alanine <=> D-Alanyl-D-alanine. ATP + 2 D-Alanine <=> ADP + Orthophosphate + D-Alanyl-D-alanine (R01150, EC 6.3.2.4). Catalysed by D-alanine-D-alanine ligase: K8M09_10445.
* trans,trans-Farnesyl diphosphate => di-trans,poly-cis-Undecaprenyl diphosphate. trans,trans-Farnesyl diphosphate + 8 Isopentenyl diphosphate <=> di-trans,poly-cis-Undecaprenyl diphosphate + 8 Diphosphate (R06447, EC 2.5.1.31). Catalysed by undecaprenyl diphosphate synthase: K8M09_08255.
* di-trans,poly-cis-Undecaprenyl diphosphate => di-trans,poly-cis-Undecaprenyl phosphate. di-trans,poly-cis-Undecaprenyl diphosphate + H2O <=> di-trans,poly-cis-Undecaprenyl phosphate + Orthophosphate (R05627, EC 3.6.1.27). Catalysed by undecaprenyl-diphosphatase: K8M09_19490.

Other genes on the map:
* mtgA (K8M09_16140): monofunctional biosynthetic peptidoglycan transglycosylase [K03814; EC 2.4.99.28]
* K8M09_04540: PBP1A family penicillin-binding protein [K05366; EC 2.4.99.28, 3.4.16.4]
* K8M09_06565: penicillin-binding protein 1A [K05366; EC 2.4.99.28, 3.4.16.4]
* K8M09_18260: penicillin-binding protein [K05366; EC 2.4.99.28, 3.4.16.4]
* pbpC (K8M09_01490): penicillin-binding protein 1C [K05367; EC 2.4.99.28]
* ftsW (K8M09_10470): putative lipid II flippase FtsW [K03588; EC 2.4.99.28]
* K8M09_10495: penicillin-binding protein 2 [K03587; EC 3.4.16.4]
* K8M09_20945: penicillin-binding protein 2 [K03587; EC 3.4.16.4]
* K8M09_08185: D-alanyl-D-alanine carboxypeptidase [K07258; EC 3.4.16.4]
* K8M09_08505: D-alanyl-D-alanine carboxypeptidase [K07258; EC 3.4.16.4]
